Glycerophospholipid metabolism in Leifsonia rubra CMS 76R
Subsystem of EMBL GEMs Leifsonia rubra CMS 76R, a genome-scale metabolic model of Leifsonia rubra CMS 76R. It holds 71 reactions and 11 genes.
The model file names no subsystems; reactions are grouped by the subsystem or pathway that their identifiers have in BiGG, VMH, KEGG or MetaCyc, so a group may be only a fragment of its pathway.

1. 2-acyl-glycerophospho-ethanolamine acyltransferase (n-C14:0)
   2-Acyl-sn-glycero-3-phosphoethanolamine (n-C14:0) + ATP + Tetradecanoate (n-C14:0) => AMP + Phosphatidylethanolamine (ditetradecanoyl, n-C14:0) + Diphosphate  (cytosol)

2. 2-acyl-glycerophospho-ethanolamine acyltransferase (n-C14:1)
   2-Acyl-sn-glycero-3-phosphoethanolamine (n-C14:1) + ATP + Tetradecenoate (n-C14:1) => AMP + Phosphatidylethanolamine (ditetradec-7-enoyl, n-C14:1) + Diphosphate  (cytosol)

3. 2-acyl-glycerophospho-ethanolamine acyltransferase (n-C16:1)
   2-Acyl-sn-glycero-3-phosphoethanolamine (n-C16:1) + ATP + Hexadecenoate (n-C16:1) => AMP + Phosphatidylethanolamine (dihexadec-9enoyl, n-C16:1) + Diphosphate  (cytosol)

4. 2-acyl-glycerophospho-ethanolamine acyltransferase (n-C18:1)
   2-Acyl-sn-glycero-3-phosphoethanolamine (n-C18:1) + ATP + Octadecenoate (n-C18:1) => AMP + Phosphatidylethanolamine (dioctadec-11-enoyl, n-C18:1) + Diphosphate  (cytosol)

5. 2-acyl-glycerophospho-glycerol acyltransferase (n-C12:0)
   2-Acyl-sn-glycero-3-phosphoglycerol (n-C12:0) + ATP + Dodecanoate (n-C12:0) => AMP + Phosphatidylglycerol (didodecanoyl, n-C12:0) + Diphosphate  (cytosol)

6. 2-acyl-glycerophospho-glycerol acyltransferase (n-C18:1)
   2-Acyl-sn-glycero-3-phosphoglycerol (n-C18:1) + ATP + Octadecenoate (n-C18:1) => AMP + Phosphatidylglycerol (dioctadec-11-enoyl, n-C18:1) + Diphosphate  (cytosol)

7. Diacylglycerol kinase (n-C12:0)
   1,2-Diacyl-sn-glycerol (didodecanoyl, n-C12:0) + ATP => ADP + H+ + 1,2-didodecanoyl-sn-glycerol 3-phosphate  (cytosol)
   Genes: WP_021809083.1

8. Diacylglycerol kinase (n-C14:0)
   1,2-Diacyl-sn-glycerol (ditetradecanoyl, n-C14:0) + ATP => ADP + H+ + 1,2-ditetradecanoyl-sn-glycerol 3-phosphate  (cytosol)
   Genes: WP_021809083.1

9. CDP-diacylglycerol synthetase (n-C14:0), EC 2.7.7.41
   CTP + H+ + 1,2-ditetradecanoyl-sn-glycerol 3-phosphate => CDP-1,2-ditetradecanoylglycerol + Diphosphate  (cytosol)

10. Phosphatidylglycerol synthase (n-C14:0)
   CDP-1,2-ditetradecanoylglycerol + Glycerol 3-phosphate => CMP + H+ + Phosphatidylglycerophosphate (ditetradecanoyl, n-C14:0)  (cytosol)

11. Phosphatidylglycerol phosphate phosphatase (n-C14:0)
   H2O + Phosphatidylglycerophosphate (ditetradecanoyl, n-C14:0) => Phosphatidylglycerol (ditetradecanoyl, n-C14:0) + Phosphate  (cytosol)

12. Diacylglycerol kinase (n-C14:1)
   1,2-Diacyl-sn-glycerol (ditetradec-7-enoyl, n-C14:1) + ATP => ADP + H+ + 1,2-ditetradec-7-enoyl-sn-glycerol 3-phosphate  (cytosol)
   Genes: WP_021809083.1

13. CDP-diacylglycerol synthetase (n-C14:1), EC 2.7.7.41
   CTP + H+ + 1,2-ditetradec-7-enoyl-sn-glycerol 3-phosphate => CDP-1,2-ditetradec-7-enoylglycerol + Diphosphate  (cytosol)

14. Phosphatidylglycerol synthase (n-C14:1)
   CDP-1,2-ditetradec-7-enoylglycerol + Glycerol 3-phosphate => CMP + H+ + Phosphatidylglycerophosphate (ditetradec-7-enoyl, n-C14:1)  (cytosol)

15. Phosphatidylglycerol phosphate phosphatase (n-C14:1)
   H2O + Phosphatidylglycerophosphate (ditetradec-7-enoyl, n-C14:1) => Phosphatidylglycerol (ditetradec-7-enoyl, n-C14:1) + Phosphate  (cytosol)

16. Diacylglycerol kinase (n-C16:0), EC 2.7.1.107
   1,2-Diacyl-sn-glycerol (dihexadecanoyl, n-C16:0) + ATP => ADP + H+ + 1,2-dihexadecanoyl-sn-glycerol 3-phosphate  (cytosol)
   Genes: WP_021809083.1

17. CDP-diacylglycerol synthetase (n-C16:0), EC 2.7.7.41
   CTP + H+ + 1,2-dihexadecanoyl-sn-glycerol 3-phosphate => CDP-1,2-dihexadecanoylglycerol + Diphosphate  (cytosol)
   Genes: WP_021808821.1

18. Phosphatidylglycerol synthase (n-C16:0), EC 2.7.8.5
   CDP-1,2-dihexadecanoylglycerol + Glycerol 3-phosphate => CMP + H+ + Phosphatidylglycerophosphate (dihexadecanoyl, n-C16:0)  (cytosol)
   Genes: WP_021808541.1 or WP_051377297.1

19. Phosphatidylglycerol phosphate phosphatase (n-C16:0), EC 3.1.3.27
   H2O + Phosphatidylglycerophosphate (dihexadecanoyl, n-C16:0) => Phosphatidylglycerol (dihexadecanoyl, n-C16:0) + Phosphate  (cytosol)

20. Phosphatidylserine syntase (n-C16:0), EC 2.7.8.8
   CDP-1,2-dihexadecanoylglycerol + L-Serine => CMP + H+ + Phosphatidylserine (dihexadecanoyl, n-C16:0)  (cytosol)

21. Phosphatidylserine decarboxylase (n-C16:0), EC 4.1.1.65
   H+ + Phosphatidylserine (dihexadecanoyl, n-C16:0) => CO2 + Phosphatidylethanolamine (dihexadecanoyl, n-C16:0)  (cytosol)

22. Diacylglycerol kinase (n-C16:1)
   1,2-Diacyl-sn-glycerol (dihexadec-9-enoyl, n-C16:1) + ATP => ADP + H+ + 1,2-dihexadec-9-enoyl-sn-glycerol 3-phosphate  (cytosol)
   Genes: WP_021809083.1

23. CDP-diacylglycerol synthetase (n-C16:1), EC 2.7.7.41
   CTP + H+ + 1,2-dihexadec-9-enoyl-sn-glycerol 3-phosphate => CDP-1,2-dihexadec-9-enoylglycerol + Diphosphate  (cytosol)

24. Phosphatidylglycerol synthase (n-C16:1), EC 2.7.8.5
   CDP-1,2-dihexadec-9-enoylglycerol + Glycerol 3-phosphate => CMP + H+ + Phosphatidylglycerophosphate (dihexadec-9-enoyl, n-C16:1)  (cytosol)

25. Phosphatidylglycerol phosphate phosphatase (n-C16:1), EC 3.1.3.27
   H2O + Phosphatidylglycerophosphate (dihexadec-9-enoyl, n-C16:1) => Phosphatidylglycerol (dihexadec-9-enoyl, n-C16:1) + Phosphate  (cytosol)

26. Diacylglycerol kinase (n-C18:0)
   1,2-Diacyl-sn-glycerol (dioctadecanoyl, n-C18:0) + ATP => ADP + H+ + 1,2-dioctadecanoyl-sn-glycerol 3-phosphate  (cytosol)
   Genes: WP_021809083.1

27. CDP-diacylglycerol synthetase (n-C18:0), EC 2.7.7.41
   CTP + H+ + 1,2-dioctadecanoyl-sn-glycerol 3-phosphate => CDP-1,2-dioctadecanoylglycerol + Diphosphate  (cytosol)

28. Phosphatidylserine syntase (n-C18:0), EC 2.7.8.8
   CDP-1,2-dioctadecanoylglycerol + L-Serine => CMP + H+ + Phosphatidylserine (dioctadecanoyl, n-C18:0)  (cytosol)

29. Phosphatidylserine decarboxylase (n-C18:0), EC 4.1.1.65
   H+ + Phosphatidylserine (dioctadecanoyl, n-C18:0) => CO2 + Phosphatidylethanolamine (dioctadecanoyl, n-C18:0)  (cytosol)

30. Diacylglycerol kinase (n-C18:1)
   1,2-Diacyl-sn-glycerol (dioctadec-11-enoyl, n-C18:1) + ATP => ADP + H+ + 1,2-dioctadec-11-enoyl-sn-glycerol 3-phosphate  (cytosol)
   Genes: WP_021809083.1

31. Lysophospholipase L2 (2-acylglycerophosphoethanolamine, n-C16:0), EC 3.1.1.5
   2-Acyl-sn-glycero-3-phosphoethanolamine (n-C16:0) + H2O => Sn-Glycero-3-phosphoethanolamine + H+ + Hexadecanoate (n-C16:0)  (cytosol)
   Genes: WP_021809091.1

32. Glycerophosphodiester phosphodiesterase (Glycerophosphoethanolamine), EC 3.1.4.46
   Sn-Glycero-3-phosphoethanolamine + H2O => Ethanolamine + Glycerol 3-phosphate + H+  (cytosol)
   Genes: WP_021809394.1 or WP_035898098.1

33. Glycerol-3-phosphate acyltransferase (C16:0), EC 2.3.1.15
   Glycerol 3-phosphate + Palmitoyl-ACP (n-C16:0ACP) => 1-hexadecanoyl-sn-glycerol 3-phosphate + Acyl carrier protein  (cytosol)

34. 1-hexadecanoyl-sn-glycerol 3-phosphate O-acyltransferase (n-C16:0), EC 2.3.1.51
   1-hexadecanoyl-sn-glycerol 3-phosphate + Palmitoyl-ACP (n-C16:0ACP) => Acyl carrier protein + 1,2-dihexadecanoyl-sn-glycerol 3-phosphate  (cytosol)
   Genes: WP_021810173.1

35. Glycerol-3-phosphate acyltransferase (C18:0), EC 2.3.1.15
   Glycerol 3-phosphate + Octadecanoyl-ACP (n-C18:0ACP) => 1-octadecanoyl-sn-glycerol 3-phosphate + Acyl carrier protein  (cytosol)

36. 1-octadecanoyl-sn-glycerol 3-phosphate O-acyltransferase (n-C18:0), EC 2.3.1.51
   1-octadecanoyl-sn-glycerol 3-phosphate + Octadecanoyl-ACP (n-C18:0ACP) => Acyl carrier protein + 1,2-dioctadecanoyl-sn-glycerol 3-phosphate  (cytosol)

37. Glycerol-3-phosphate acyltransferase (C18:1), EC 2.3.1.15
   Glycerol 3-phosphate + Cis-octadec-11-enoyl-[acyl-carrier protein] (n-C18:1) => 1-octadec-11-enoyl-sn-glycerol 3-phosphate + Acyl carrier protein  (cytosol)

38. 1-octadec-7-enoyl-sn-glycerol 3-phosphate O-acyltransferase (n-C18:1), EC 2.3.1.51
   1-octadec-11-enoyl-sn-glycerol 3-phosphate + Cis-octadec-11-enoyl-[acyl-carrier protein] (n-C18:1) => Acyl carrier protein + 1,2-dioctadec-11-enoyl-sn-glycerol 3-phosphate  (cytosol)

39. Glycerol-3-phosphate dehydrogenase (NAD), EC 1.1.1.94
   Glycerol 3-phosphate + NAD+ <=> Dihydroxyacetone phosphate + H+ + NADH  (cytosol)
   Genes: WP_021808761.1 or WP_021810542.1

40. Lysophospholipase L2 (2-acylglycerophosphoethanolamine, n-C18:0), EC 3.1.1.5
   2-Acyl-sn-glycero-3-phosphoethanolamine (n-C18:0) + H2O => Sn-Glycero-3-phosphoethanolamine + H+ + Octadecanoate (n-C18:0)  (cytosol)
   Genes: WP_021809091.1

41. 2-acyl-glycerophospho-glycerol acyltransferase (n-C18:0)
   2-Acyl-sn-glycero-3-phosphoglycerol (n-C18:0) + ATP + Octadecanoate (n-C18:0) => AMP + Phosphatidylglycerol (dioctadecanoyl, n-C18:0) + Diphosphate  (cytosol)

42. Phosphatidate phosphatase (periplasmic, n-C12:0)
   H2O + 1,2-didodecanoyl-sn-glycerol 3-phosphate => 1,2-Diacyl-sn-glycerol (didodecanoyl, n-C12:0) + Phosphate  (periplasm)

43. Phosphatidate phosphatase (periplasmic, n-C18:0)
   H2O + 1,2-dioctadecanoyl-sn-glycerol 3-phosphate => 1,2-Diacyl-sn-glycerol (dioctadecanoyl, n-C18:0) + Phosphate  (periplasm)

44. Phosphatidate phosphatase (periplasmic, n-C18:1)
   H2O + 1,2-dioctadec-11-enoyl-sn-glycerol 3-phosphate => 1,2-Diacyl-sn-glycerol (dioctadec-11-enoyl, n-C18:1) + Phosphate  (periplasm)

45. Phosphatidylglycerol phosphate phosphatase (periplasm, n-C16:0), EC 3.1.3.27
   H2O + Phosphatidylglycerophosphate (dihexadecanoyl, n-C16:0) => Phosphatidylglycerol (dihexadecanoyl, n-C16:0) + Phosphate  (periplasm)

46. Cardiolipin synthase (periplasmic, n-C16:0)
   2 Phosphatidylglycerol (dihexadecanoyl, n-C16:0) <=> Cardiolipin (tetrahexadecanoyl, n-C16:0) + Glycerol  (periplasm)
   Genes: WP_021808615.1

47. Cardiolipin hydrolase (periplasm, n-C16:0)
   Cardiolipin (tetrahexadecanoyl, n-C16:0) + H2O => H+ + 1,2-dihexadecanoyl-sn-glycerol 3-phosphate + Phosphatidylglycerol (dihexadecanoyl, n-C16:0)  (periplasm)

48. Phosphatidate phosphatase (periplasmic, n-C16:0), EC 3.1.3.4
   H2O + 1,2-dihexadecanoyl-sn-glycerol 3-phosphate => 1,2-Diacyl-sn-glycerol (dihexadecanoyl, n-C16:0) + Phosphate  (periplasm)

49. Phospholipase A2 (phosphatidate, n-C16:0) (periplasm), EC 3.1.1.4
   H2O + 1,2-dihexadecanoyl-sn-glycerol 3-phosphate => 1-hexadecanoyl-sn-glycerol 3-phosphate + H+ + Hexadecanoate (n-C16:0)  (periplasm)

50. Lysophospholipase L1 (2-acylglycerophosphotidate, n-C16:0) (periplasm), EC 3.1.1.5
   1-hexadecanoyl-sn-glycerol 3-phosphate + H2O => Glycerol 3-phosphate + H+ + Hexadecanoate (n-C16:0)  (periplasm)

51. Cardiolipin synthase (periplasmic, n-C14:0)
   2 Phosphatidylglycerol (ditetradecanoyl, n-C14:0) <=> Cardiolipin (tetratetradecanoyl, n-C14:0) + Glycerol  (periplasm)
   Genes: WP_021808615.1

52. Cardiolipin hydrolase (periplasm, n-C14:0)
   Cardiolipin (tetratetradecanoyl, n-C14:0) + H2O => H+ + 1,2-ditetradecanoyl-sn-glycerol 3-phosphate + Phosphatidylglycerol (ditetradecanoyl, n-C14:0)  (periplasm)

53. Phosphatidate phosphatase (periplasmic, n-C14:0)
   H2O + 1,2-ditetradecanoyl-sn-glycerol 3-phosphate => 1,2-Diacyl-sn-glycerol (ditetradecanoyl, n-C14:0) + Phosphate  (periplasm)

54. Cardiolipin synthase (periplasmic, n-C14:1)
   2 Phosphatidylglycerol (ditetradec-7-enoyl, n-C14:1) <=> Cardiolipin (tetratetradec-7-enoyl, n-C14:1) + Glycerol  (periplasm)
   Genes: WP_021808615.1

55. Cardiolipin hydrolase (periplasm, n-C14:1)
   Cardiolipin (tetratetradec-7-enoyl, n-C14:1) + H2O => H+ + 1,2-ditetradec-7-enoyl-sn-glycerol 3-phosphate + Phosphatidylglycerol (ditetradec-7-enoyl, n-C14:1)  (periplasm)

56. Phosphatidate phosphatase (periplasmic, n-C14:1)
   H2O + 1,2-ditetradec-7-enoyl-sn-glycerol 3-phosphate => 1,2-Diacyl-sn-glycerol (ditetradec-7-enoyl, n-C14:1) + Phosphate  (periplasm)

57. Cardiolipin synthase (periplasmic, n-C16:1)
   2 Phosphatidylglycerol (dihexadec-9-enoyl, n-C16:1) <=> Cardiolipin (tetrahexadec-9-enoyl, n-C16:1) + Glycerol  (periplasm)
   Genes: WP_021808615.1

58. Cardiolipin hydrolase (periplasm, n-C16:1)
   Cardiolipin (tetrahexadec-9-enoyl, n-C16:1) + H2O => H+ + 1,2-dihexadec-9-enoyl-sn-glycerol 3-phosphate + Phosphatidylglycerol (dihexadec-9-enoyl, n-C16:1)  (periplasm)

59. Phosphatidate phosphatase (periplasmic, n-C16:1)
   H2O + 1,2-dihexadec-9-enoyl-sn-glycerol 3-phosphate => 1,2-Diacyl-sn-glycerol (dihexadec-9-enoyl, n-C16:1) + Phosphate  (periplasm)

60. Phospholipase A1 (phosphatidylethanolamine, n-C14:0) (periplasm)
   H2O + Phosphatidylethanolamine (ditetradecanoyl, n-C14:0) => 2-Acyl-sn-glycero-3-phosphoethanolamine (n-C14:0) + H+ + Tetradecanoate (n-C14:0)  (periplasm)

61. Phospholipase A1 (phosphatidylethanolamine, n-C14:1) (periplasm)
   H2O + Phosphatidylethanolamine (ditetradec-7-enoyl, n-C14:1) => 2-Acyl-sn-glycero-3-phosphoethanolamine (n-C14:1) + H+ + Tetradecenoate (n-C14:1)  (periplasm)

62. Phospholipase A1 (phosphatidylethanolamine, n-C16:0) (periplasm), EC 3.1.1.32
   H2O + Phosphatidylethanolamine (dihexadecanoyl, n-C16:0) => 2-Acyl-sn-glycero-3-phosphoethanolamine (n-C16:0) + H+ + Hexadecanoate (n-C16:0)  (periplasm)

63. Phospholipase A1 (phosphatidylethanolamine, n-C16:1) (periplasm)
   H2O + Phosphatidylethanolamine (dihexadec-9enoyl, n-C16:1) => 2-Acyl-sn-glycero-3-phosphoethanolamine (n-C16:1) + H+ + Hexadecenoate (n-C16:1)  (periplasm)

64. Phospholipase A1 (phosphatidylethanolamine, n-C18:0) (periplasm), EC 3.1.1.32
   H2O + Phosphatidylethanolamine (dioctadecanoyl, n-C18:0) => 2-Acyl-sn-glycero-3-phosphoethanolamine (n-C18:0) + H+ + Octadecanoate (n-C18:0)  (periplasm)

65. Phospholipase A1 (phosphatidylethanolamine, n-C18:1) (periplasm)
   H2O + Phosphatidylethanolamine (dioctadec-11-enoyl, n-C18:1) => 2-Acyl-sn-glycero-3-phosphoethanolamine (n-C18:1) + H+ + Octadecenoate (n-C18:1)  (periplasm)

66. Phospholipase A1 (phosphatidylglycerol, n-C12:0) (periplasm)
   H2O + Phosphatidylglycerol (didodecanoyl, n-C12:0) => 2-Acyl-sn-glycero-3-phosphoglycerol (n-C12:0) + Dodecanoate (n-C12:0) + H+  (periplasm)

67. Phospholipase A1 (phosphatidylglycerol, n-C18:0) (periplasm)
   H2O + Phosphatidylglycerol (dioctadecanoyl, n-C18:0) => 2-Acyl-sn-glycero-3-phosphoglycerol (n-C18:0) + H+ + Octadecanoate (n-C18:0)  (periplasm)

68. Phospholipase A1 (phosphatidylglycerol, n-C18:1) (periplasm)
   H2O + Phosphatidylglycerol (dioctadec-11-enoyl, n-C18:1) => 2-Acyl-sn-glycero-3-phosphoglycerol (n-C18:1) + H+ + Octadecenoate (n-C18:1)  (periplasm)

69. Phospholipase A2 (phosphatidate, n-C18:1) (periplasm)
   H2O + 1,2-dioctadec-11-enoyl-sn-glycerol 3-phosphate => 1-octadec-11-enoyl-sn-glycerol 3-phosphate + H+ + Octadecenoate (n-C18:1)  (periplasm)

70. Lysophospholipase L1 (2-acylglycerophosphotidate, n-C18:1) (periplasm)
   1-octadec-11-enoyl-sn-glycerol 3-phosphate + H2O => Glycerol 3-phosphate + H+ + Octadecenoate (n-C18:1)  (periplasm)

71. Sulfite reductase
   5 H+ + 3 NADH + Sulfite => 3 H2O + Hydrogen sulfide + 3 NAD+  (cytosol)

Genes: WP_021810173.1, WP_021808615.1, WP_021809083.1, WP_021808821.1, WP_021808761.1, WP_021810542.1, WP_021809394.1, WP_035898098.1, WP_021809091.1, WP_021808541.1, WP_051377297.1